Threonine biosynthesis in Salidesulfovibrio onnuriiensis IOR2

Genome GCF_008001235.1 (Thermodesulfobacteriota); 2 of 3 orthologous groups present.

- SrkA, Homoserine kinase (COG2334; EC 2.7.1.39): FGL65_RS02445 (WP_147819484.1, 294 aa), FGL65_RS09195 (WP_250645445.1, 316 aa)
- ThrC, Threonine synthase (COG0498; EC 4.2.3.1): FGL65_RS05880 (WP_147820121.1, 391 aa), FGL65_RS10060 (WP_147821078.1, 482 aa)
Not found in this genome: ThrB (COG0083)
